A KEGG organism pathway
Organism: Corynebacterium kefirresidentii (Prokaryotes > Bacteria > Actinomycetota > Corynebacterium)
Projected from a reference pathway through KEGG orthologs, so not all of it need apply to this organism.

[Reactions]
* Geranylgeranyl diphosphate => Prephytoene diphosphate. 2 Geranylgeranyl diphosphate <=> Diphosphate + Prephytoene diphosphate (R02065, EC 2.5.1.32). Catalysed by 15-cis-phytoene synthase: I6I12_02575.
* Prephytoene diphosphate => 15-cis-Phytoene. Prephytoene diphosphate <=> Diphosphate + 15-cis-Phytoene (R04218, EC 2.5.1.32). Catalysed by 15-cis-phytoene synthase: I6I12_02575.
* Prephytoene diphosphate => 15-cis-Phytoene. Prephytoene diphosphate <=> all-trans-Phytoene + Diphosphate (R07270, EC 2.5.1.32). Catalysed by 15-cis-phytoene synthase: I6I12_02575.

This pathway is Carotenoid biosynthesis - Corynebacterium kefirresidentii.
KEGG pathway ckf00906
Class: Metabolism > Metabolism of terpenoids and polyketides
